Reactions with no subsystem in Naumovozyma castellii (part 9 of 16)
Subsystem of ecModel (Yeast-Species-GEMs, ec_Naumovozyma_castellii_GEM), a genome-scale metabolic model of Naumovozyma castellii. It holds 3295 reactions and 569 genes.

reaction | equation | compartment | EC | gene rule | PMID
spontaneous cis-aconitate(3-) to trans-aconitate | cis-aconitate -> trans-aconitate | mitochondrion | - | - | -
spontaneous cis-aconitate(3-) to trans-aconitate (reversible) | trans-aconitate -> cis-aconitate | mitochondrion | - | - | -
spontaneous cis-aconitate(3-) to trans-aconitate | cis-aconitate -> trans-aconitate | cytoplasm | - | - | -
spontaneous cis-aconitate(3-) to trans-aconitate (reversible) | trans-aconitate -> cis-aconitate | cytoplasm | - | - | -
xanthine phosphoribosyltransferase | 9H-xanthine + PRPP -> diphosphate + xanthosine-5-phosphate | cytoplasm | 2.4.2.- | XPT1 | -
5'-nucleotidase (XMP) | H2O + xanthosine-5-phosphate -> phosphate + xanthosine | cytoplasm | - | - | -
fatty-acid--CoA ligase (behenate), ER membrane | coenzyme A + ATP + behenate -> docosanoyl-CoA + AMP + diphosphate | endoplasmic reticulum membrane | - | FAT1 | -
fatty-acid--CoA ligase (behenate), ER membrane (reversible) | docosanoyl-CoA + AMP + diphosphate -> coenzyme A + ATP + behenate | endoplasmic reticulum membrane | - | FAT1 | -
docosanoyl-CoA transport, cytoplasm-ER membrane (reversible) | docosanoyl-CoA [endoplasmic reticulum membrane] -> docosanoyl-CoA [cytoplasm] | several | - | - | -
docosanoyl-CoA transport, cytoplasm-ER membrane | docosanoyl-CoA [cytoplasm] -> docosanoyl-CoA [endoplasmic reticulum membrane] | several | - | - | -
docosanoyl-CoA transport, lipid particle-cytoplasm (reversible) | docosanoyl-CoA [cytoplasm] -> docosanoyl-CoA [lipid particle] | several | - | - | -
docosanoyl-CoA transport, lipid particle-cytoplasm | docosanoyl-CoA [lipid particle] -> docosanoyl-CoA [cytoplasm] | several | - | - | -
docosanoyl-CoA transport, cell envelope-cytoplasm (reversible) | docosanoyl-CoA [cytoplasm] -> docosanoyl-CoA [cell envelope] | several | - | - | -
docosanoyl-CoA transport, cell envelope-cytoplasm | docosanoyl-CoA [cell envelope] -> docosanoyl-CoA [cytoplasm] | several | - | - | -
fatty-acid--CoA ligase (behenate), lipid particle (reversible) | diphosphate + AMP + docosanoyl-CoA -> coenzyme A + ATP + behenate | lipid particle | - | FAT1 | -
fatty-acid--CoA ligase (behenate), lipid particle | coenzyme A + ATP + behenate -> diphosphate + AMP + docosanoyl-CoA | lipid particle | - | FAT1 | -
fatty-acid--CoA ligase (lignoceric acid), ER membrane | coenzyme A + ATP + lignoceric acid -> tetracosanoyl-CoA + AMP + diphosphate | endoplasmic reticulum membrane | - | FAT1 | -
fatty-acid--CoA ligase (lignoceric acid), ER membrane (reversible) | tetracosanoyl-CoA + AMP + diphosphate -> coenzyme A + ATP + lignoceric acid | endoplasmic reticulum membrane | - | FAT1 | -
lignoceric acid transport, ER membrane-lipid particle | lignoceric acid [endoplasmic reticulum membrane] -> lignoceric acid [lipid particle] | several | - | - | -
fatty-acid--CoA ligase (lignoceric acid), lipid particle | coenzyme A + ATP + lignoceric acid -> diphosphate + AMP + tetracosanoyl-CoA | lipid particle | - | FAT1 | -
tetracosanoyl-CoA transport, lipid particle-cytoplasm | tetracosanoyl-CoA [lipid particle] -> tetracosanoyl-CoA [cytoplasm] | several | - | - | -
tetracosanoyl-CoA transport | tetracosanoyl-CoA [cytoplasm] -> tetracosanoyl-CoA [endoplasmic reticulum] | several | - | - | -
tetracosanoyl-CoA transport (reversible) | tetracosanoyl-CoA [endoplasmic reticulum] -> tetracosanoyl-CoA [cytoplasm] | several | - | - | -
tetracosanoyl-CoA transport, cytoplasm-ER membrane | tetracosanoyl-CoA [cytoplasm] -> tetracosanoyl-CoA [endoplasmic reticulum membrane] | several | - | - | -
tetracosanoyl-CoA transport, cytoplasm-ER membrane (reversible) | tetracosanoyl-CoA [endoplasmic reticulum membrane] -> tetracosanoyl-CoA [cytoplasm] | several | - | - | -
tetracosanoyl-CoA transport, lipid particle-cytoplasm (reversible) | tetracosanoyl-CoA [cytoplasm] -> tetracosanoyl-CoA [lipid particle] | several | - | - | -
fatty-acid--CoA ligase (lignoceric acid), lipid particle (reversible) | diphosphate + AMP + tetracosanoyl-CoA -> coenzyme A + ATP + lignoceric acid | lipid particle | - | FAT1 | -
lignoceric acid transport, ER membrane-lipid particle (reversible) | lignoceric acid [lipid particle] -> lignoceric acid [endoplasmic reticulum membrane] | several | - | - | -
lignoceric acid transport, ER membrane-ER | lignoceric acid [endoplasmic reticulum membrane] -> lignoceric acid [endoplasmic reticulum] | several | - | - | -
lignoceric acid transport, ER membrane-ER (reversible) | lignoceric acid [endoplasmic reticulum] -> lignoceric acid [endoplasmic reticulum membrane] | several | - | - | -
lignoceric acid transport, cell envelope-ER membrane (reversible) | lignoceric acid [endoplasmic reticulum membrane] -> lignoceric acid [cell envelope] | several | - | - | -
lignoceric acid transport, cell envelope-ER membrane | lignoceric acid [cell envelope] -> lignoceric acid [endoplasmic reticulum membrane] | several | - | - | -
tetracosanoyl-CoA transport, cell envelope-cytoplasm (reversible) | tetracosanoyl-CoA [cytoplasm] -> tetracosanoyl-CoA [cell envelope] | several | - | - | -
tetracosanoyl-CoA transport, cell envelope-cytoplasm | tetracosanoyl-CoA [cell envelope] -> tetracosanoyl-CoA [cytoplasm] | several | - | - | -
fatty-acid--CoA ligase (cerotic acid), ER membrane | coenzyme A + ATP + cerotic acid -> hexacosanoyl-CoA + AMP + diphosphate | endoplasmic reticulum membrane | - | FAT1 | -
fatty-acid--CoA ligase (cerotic acid), ER membrane (reversible) | hexacosanoyl-CoA + AMP + diphosphate -> coenzyme A + ATP + cerotic acid | endoplasmic reticulum membrane | - | FAT1 | -
cerotic acid transport, ER membrane-lipid particle | cerotic acid [endoplasmic reticulum membrane] -> cerotic acid [lipid particle] | several | - | - | -
fatty-acid--CoA ligase (cerotic acid), lipid particle | coenzyme A + ATP + cerotic acid -> diphosphate + AMP + hexacosanoyl-CoA | lipid particle | - | FAT1 | -
hexacosanoyl-CoA transport, lipid particle-cytoplasm | hexacosanoyl-CoA [lipid particle] -> hexacosanoyl-CoA [cytoplasm] | several | - | - | -
hexacosanoyl-CoA transport | hexacosanoyl-CoA [cytoplasm] -> hexacosanoyl-CoA [endoplasmic reticulum] | several | - | - | -
hexacosanoyl-CoA transport (reversible) | hexacosanoyl-CoA [endoplasmic reticulum] -> hexacosanoyl-CoA [cytoplasm] | several | - | - | -
hexacosanoyl-CoA transport, cytoplasm-ER membrane | hexacosanoyl-CoA [cytoplasm] -> hexacosanoyl-CoA [endoplasmic reticulum membrane] | several | - | - | -
hexacosanoyl-CoA transport, cytoplasm-ER membrane (reversible) | hexacosanoyl-CoA [endoplasmic reticulum membrane] -> hexacosanoyl-CoA [cytoplasm] | several | - | - | -
hexacosanoyl-CoA transport, lipid particle-cytoplasm (reversible) | hexacosanoyl-CoA [cytoplasm] -> hexacosanoyl-CoA [lipid particle] | several | - | - | -
fatty-acid--CoA ligase (cerotic acid), lipid particle (reversible) | diphosphate + AMP + hexacosanoyl-CoA -> coenzyme A + ATP + cerotic acid | lipid particle | - | FAT1 | -
cerotic acid transport, ER membrane-lipid particle (reversible) | cerotic acid [lipid particle] -> cerotic acid [endoplasmic reticulum membrane] | several | - | - | -
cerotic acid transport, ER membrane-ER | cerotic acid [endoplasmic reticulum membrane] -> cerotic acid [endoplasmic reticulum] | several | - | - | -
cerotic acid transport, ER membrane-ER (reversible) | cerotic acid [endoplasmic reticulum] -> cerotic acid [endoplasmic reticulum membrane] | several | - | - | -
cerotic acid transport, cell envelope-ER membrane (reversible) | cerotic acid [endoplasmic reticulum membrane] -> cerotic acid [cell envelope] | several | - | - | -
cerotic acid transport, cell envelope-ER membrane | cerotic acid [cell envelope] -> cerotic acid [endoplasmic reticulum membrane] | several | - | - | -
hexacosanoyl-CoA transport, cell envelope-cytoplasm (reversible) | hexacosanoyl-CoA [cytoplasm] -> hexacosanoyl-CoA [cell envelope] | several | - | - | -
hexacosanoyl-CoA transport, cell envelope-cytoplasm | hexacosanoyl-CoA [cell envelope] -> hexacosanoyl-CoA [cytoplasm] | several | - | - | -
PA phosphatase (1-16:0, 2-16:1), Golgi membrane | phosphatidate (1-16:0, 2-16:1) + H2O -> phosphate + diglyceride (1-16:0, 2-16:1) | Golgi membrane | 3.1.3.-, 3.1.3.4 | LPP1 | -
PA phosphatase (1-16:0, 2-18:1), Golgi membrane | H2O + phosphatidate (1-16:0, 2-18:1) -> phosphate + diglyceride (1-16:0, 2-18:1) | Golgi membrane | 3.1.3.-, 3.1.3.4 | LPP1 | -
PA phosphatase (1-16:1, 2-16:1), Golgi membrane | H2O + phosphatidate (1-16:1, 2-16:1) -> phosphate + diglyceride (1-16:1, 2-16:1) | Golgi membrane | 3.1.3.-, 3.1.3.4 | LPP1 | -
PA phosphatase (1-16:1, 2-18:1), Golgi membrane | H2O + phosphatidate (1-16:1, 2-18:1) -> phosphate + diglyceride (1-16:1, 2-18:1) | Golgi membrane | 3.1.3.-, 3.1.3.4 | LPP1 | -
PA phosphatase (1-18:0, 2-16:1), Golgi membrane | H2O + phosphatidate (1-18:0, 2-16:1) -> phosphate + diglyceride (1-18:0, 2-16:1) | Golgi membrane | 3.1.3.-, 3.1.3.4 | LPP1 | -
PA phosphatase (1-18:0, 2-18:1), Golgi membrane | H2O + phosphatidate (1-18:0, 2-18:1) -> phosphate + diglyceride (1-18:0, 2-18:1) | Golgi membrane | 3.1.3.-, 3.1.3.4 | LPP1 | -
PA phosphatase (1-18:1, 2-16:1), Golgi membrane | H2O + phosphatidate (1-18:1, 2-16:1) -> phosphate + diglyceride (1-18:1, 2-16:1) | Golgi membrane | 3.1.3.-, 3.1.3.4 | LPP1 | -
PA phosphatase (1-18:1, 2-18:1), Golgi membrane | H2O + phosphatidate (1-18:1, 2-18:1) -> phosphate + diglyceride (1-18:1, 2-18:1) | Golgi membrane | 3.1.3.-, 3.1.3.4 | LPP1 | -
lysoPI acyltransferase (1-18:0, 2-16:1), ER membrane | stearoyl-CoA + sn-2-acyl-1-lysophosphatidylinositol (16:1) -> coenzyme A + 1-phosphatidyl-1D-myo-inositol (1-18:0, 2-16:1) | endoplasmic reticulum membrane | 2.3.-.- | CST26 | -
1-phosphatidyl-1D-myo-inositol (1-18:0, 2-16:1) transport, ER membrane-Golgi membrane | 1-phosphatidyl-1D-myo-inositol (1-18:0, 2-16:1) [endoplasmic reticulum membrane] -> 1-phosphatidyl-1D-myo-inositol (1-18:0, 2-16:1) [Golgi membrane] | several | - | - | -
IPC synthase (PI (1-18:0, 2-16:1) ceramide-1 (C24)) | ceramide-1 (C24) [Golgi] + 1-phosphatidyl-1D-myo-inositol (1-18:0, 2-16:1) [Golgi membrane] -> inositol-P-ceramide A (C24) [Golgi] + diglyceride (1-18:0, 2-16:1) [Golgi membrane] | several | 2.-.-.- | KEI1 and AUR1 | -
inositol-P-ceramide A (C24) [Golgi] SLIME rxn | inositol-P-ceramide A (C24) [Golgi] -> 0.894264 inositol-P-ceramide backbone [Golgi] + 0.284483 C18:0 chain [cytoplasm] + 0.368644 C24:0 chain [cytoplasm] | several | - | - | -
IPC transport | inositol-P-ceramide A (C24) [Golgi] -> inositol-P-ceramide A (C24) [endoplasmic reticulum] | several | - | - | -
IPC transport (reversible) | inositol-P-ceramide A (C24) [endoplasmic reticulum] -> inositol-P-ceramide A (C24) [Golgi] | several | - | - | -
IPC synthase (PI (1-18:0, 2-16:1) ceramide-1 (C26)) | ceramide-1 (C26) [Golgi] + 1-phosphatidyl-1D-myo-inositol (1-18:0, 2-16:1) [Golgi membrane] -> inositol-P-ceramide A (C26) [Golgi] + diglyceride (1-18:0, 2-16:1) [Golgi membrane] | several | 2.-.-.- | KEI1 and AUR1 | -
inositol-P-ceramide A (C26) [Golgi] SLIME rxn | inositol-P-ceramide A (C26) [Golgi] -> 0.922318 inositol-P-ceramide backbone [Golgi] + 0.284483 C18:0 chain [cytoplasm] + 0.396698 C26:0 chain [cytoplasm] | several | - | - | -
IPC transport | inositol-P-ceramide A (C26) [Golgi] -> inositol-P-ceramide A (C26) [endoplasmic reticulum] | several | - | - | -
IPC transport (reversible) | inositol-P-ceramide A (C26) [endoplasmic reticulum] -> inositol-P-ceramide A (C26) [Golgi] | several | - | - | -
IPC synthase (PI (1-18:0, 2-16:1) ceramide-2 (C24)) | ceramide-2 (C24) [Golgi] + 1-phosphatidyl-1D-myo-inositol (1-18:0, 2-16:1) [Golgi membrane] -> inositol-P-ceramide B (C24) [Golgi] + diglyceride (1-18:0, 2-16:1) [Golgi membrane] | several | 2.-.-.- | KEI1 and AUR1 | -
inositol-P-ceramide B (C24) [Golgi] SLIME rxn | inositol-P-ceramide B (C24) [Golgi] -> 0.910264 inositol-P-ceramide backbone [Golgi] + 0.284483 C18:0 chain [cytoplasm] + 0.368644 C24:0 chain [cytoplasm] | several | - | - | -
IPC transport | inositol-P-ceramide B (C24) [Golgi] -> inositol-P-ceramide B (C24) [endoplasmic reticulum] | several | - | - | -
IPC transport (reversible) | inositol-P-ceramide B (C24) [endoplasmic reticulum] -> inositol-P-ceramide B (C24) [Golgi] | several | - | - | -
IPC synthase (PI (1-18:0, 2-16:1) ceramide-2 (C26)) | ceramide-2 (C26) [Golgi] + 1-phosphatidyl-1D-myo-inositol (1-18:0, 2-16:1) [Golgi membrane] -> inositol-P-ceramide B (C26) [Golgi] + diglyceride (1-18:0, 2-16:1) [Golgi membrane] | several | 2.-.-.- | KEI1 and AUR1 | -
inositol-P-ceramide B (C26) [Golgi] SLIME rxn | inositol-P-ceramide B (C26) [Golgi] -> 0.938317 inositol-P-ceramide backbone [Golgi] + 0.284483 C18:0 chain [cytoplasm] + 0.396698 C26:0 chain [cytoplasm] | several | - | - | -
IPC transport | inositol-P-ceramide B (C26) [Golgi] -> inositol-P-ceramide B (C26) [endoplasmic reticulum] | several | - | - | -
IPC transport (reversible) | inositol-P-ceramide B (C26) [endoplasmic reticulum] -> inositol-P-ceramide B (C26) [Golgi] | several | - | - | -
1-phosphatidyl-1D-myo-inositol (1-18:0, 2-16:1) transport, ER membrane-Golgi membrane (reversible) | 1-phosphatidyl-1D-myo-inositol (1-18:0, 2-16:1) [Golgi membrane] -> 1-phosphatidyl-1D-myo-inositol (1-18:0, 2-16:1) [endoplasmic reticulum membrane] | several | - | - | -
1-phosphatidyl-1D-myo-inositol (1-18:0, 2-16:1) transport, ER membrane-vacuolar membrane | 1-phosphatidyl-1D-myo-inositol (1-18:0, 2-16:1) [endoplasmic reticulum membrane] -> 1-phosphatidyl-1D-myo-inositol (1-18:0, 2-16:1) [vacuolar membrane] | several | - | - | -
1-phosphatidyl-1D-myo-inositol (1-18:0, 2-16:1) transport, ER membrane-vacuolar membrane (reversible) | 1-phosphatidyl-1D-myo-inositol (1-18:0, 2-16:1) [vacuolar membrane] -> 1-phosphatidyl-1D-myo-inositol (1-18:0, 2-16:1) [endoplasmic reticulum membrane] | several | - | - | -
1-phosphatidyl-1D-myo-inositol (1-18:0, 2-16:1) transport, ER membrane-cell envelope | 1-phosphatidyl-1D-myo-inositol (1-18:0, 2-16:1) [endoplasmic reticulum membrane] -> 1-phosphatidyl-1D-myo-inositol (1-18:0, 2-16:1) [cell envelope] | several | - | - | -
1-phosphatidyl-1D-myo-inositol (1-18:0, 2-16:1) transport, ER membrane-cell envelope (reversible) | 1-phosphatidyl-1D-myo-inositol (1-18:0, 2-16:1) [cell envelope] -> 1-phosphatidyl-1D-myo-inositol (1-18:0, 2-16:1) [endoplasmic reticulum membrane] | several | - | - | -
1-phosphatidyl-1D-myo-inositol (1-18:0, 2-16:1) transport, ER membrane-nucleus | 1-phosphatidyl-1D-myo-inositol (1-18:0, 2-16:1) [endoplasmic reticulum membrane] -> 1-phosphatidyl-1D-myo-inositol (1-18:0, 2-16:1) [nucleus] | several | - | - | -
1-phosphatidyl-1D-myo-inositol (1-18:0, 2-16:1) transport, ER membrane-nucleus (reversible) | 1-phosphatidyl-1D-myo-inositol (1-18:0, 2-16:1) [nucleus] -> 1-phosphatidyl-1D-myo-inositol (1-18:0, 2-16:1) [endoplasmic reticulum membrane] | several | - | - | -
lysoPI acyltransferase (1-18:0, 2-16:1), ER membrane (reversible) | coenzyme A + 1-phosphatidyl-1D-myo-inositol (1-18:0, 2-16:1) -> stearoyl-CoA + sn-2-acyl-1-lysophosphatidylinositol (16:1) | endoplasmic reticulum membrane | 2.3.-.- | CST26 | -
lysoPI acyltransferase (1-18:0, 2-18:1), ER membrane | stearoyl-CoA + sn-2-acyl-1-lysophosphatidylinositol (18:1) -> coenzyme A + 1-phosphatidyl-1D-myo-inositol (1-18:0, 2-18:1) | endoplasmic reticulum membrane | 2.3.-.- | CST26 | -
1-phosphatidyl-1D-myo-inositol (1-18:0, 2-18:1) transport, ER membrane-Golgi membrane | 1-phosphatidyl-1D-myo-inositol (1-18:0, 2-18:1) [endoplasmic reticulum membrane] -> 1-phosphatidyl-1D-myo-inositol (1-18:0, 2-18:1) [Golgi membrane] | several | - | - | -
IPC synthase (PI (1-18:0, 2-18:1) ceramide-1 (C24)) | ceramide-1 (C24) [Golgi] + 1-phosphatidyl-1D-myo-inositol (1-18:0, 2-18:1) [Golgi membrane] -> inositol-P-ceramide A (C24) [Golgi] + diglyceride (1-18:0, 2-18:1) [Golgi membrane] | several | 2.-.-.- | KEI1 and AUR1 | -
IPC synthase (PI (1-18:0, 2-18:1) ceramide-1 (C26)) | ceramide-1 (C26) [Golgi] + 1-phosphatidyl-1D-myo-inositol (1-18:0, 2-18:1) [Golgi membrane] -> inositol-P-ceramide A (C26) [Golgi] + diglyceride (1-18:0, 2-18:1) [Golgi membrane] | several | 2.-.-.- | KEI1 and AUR1 | -
IPC synthase (PI (1-18:0, 2-18:1) ceramide-2 (C24)) | ceramide-2 (C24) [Golgi] + 1-phosphatidyl-1D-myo-inositol (1-18:0, 2-18:1) [Golgi membrane] -> inositol-P-ceramide B (C24) [Golgi] + diglyceride (1-18:0, 2-18:1) [Golgi membrane] | several | 2.-.-.- | KEI1 and AUR1 | -
IPC synthase (PI (1-18:0, 2-18:1) ceramide-2 (C26)) | ceramide-2 (C26) [Golgi] + 1-phosphatidyl-1D-myo-inositol (1-18:0, 2-18:1) [Golgi membrane] -> inositol-P-ceramide B (C26) [Golgi] + diglyceride (1-18:0, 2-18:1) [Golgi membrane] | several | 2.-.-.- | KEI1 and AUR1 | -
1-phosphatidyl-1D-myo-inositol (1-18:0, 2-18:1) transport, ER membrane-Golgi membrane (reversible) | 1-phosphatidyl-1D-myo-inositol (1-18:0, 2-18:1) [Golgi membrane] -> 1-phosphatidyl-1D-myo-inositol (1-18:0, 2-18:1) [endoplasmic reticulum membrane] | several | - | - | -
1-phosphatidyl-1D-myo-inositol (1-18:0, 2-18:1) transport, ER membrane-vacuolar membrane | 1-phosphatidyl-1D-myo-inositol (1-18:0, 2-18:1) [endoplasmic reticulum membrane] -> 1-phosphatidyl-1D-myo-inositol (1-18:0, 2-18:1) [vacuolar membrane] | several | - | - | -
1-phosphatidyl-1D-myo-inositol (1-18:0, 2-18:1) transport, ER membrane-vacuolar membrane (reversible) | 1-phosphatidyl-1D-myo-inositol (1-18:0, 2-18:1) [vacuolar membrane] -> 1-phosphatidyl-1D-myo-inositol (1-18:0, 2-18:1) [endoplasmic reticulum membrane] | several | - | - | -
1-phosphatidyl-1D-myo-inositol (1-18:0, 2-18:1) transport, ER membrane-cell envelope | 1-phosphatidyl-1D-myo-inositol (1-18:0, 2-18:1) [endoplasmic reticulum membrane] -> 1-phosphatidyl-1D-myo-inositol (1-18:0, 2-18:1) [cell envelope] | several | - | - | -
1-phosphatidyl-1D-myo-inositol (1-18:0, 2-18:1) transport, ER membrane-cell envelope (reversible) | 1-phosphatidyl-1D-myo-inositol (1-18:0, 2-18:1) [cell envelope] -> 1-phosphatidyl-1D-myo-inositol (1-18:0, 2-18:1) [endoplasmic reticulum membrane] | several | - | - | -
1-phosphatidyl-1D-myo-inositol (1-18:0, 2-18:1) transport, ER membrane-nucleus | 1-phosphatidyl-1D-myo-inositol (1-18:0, 2-18:1) [endoplasmic reticulum membrane] -> 1-phosphatidyl-1D-myo-inositol (1-18:0, 2-18:1) [nucleus] | several | - | - | -
1-phosphatidyl-1D-myo-inositol (1-18:0, 2-18:1) transport, ER membrane-nucleus (reversible) | 1-phosphatidyl-1D-myo-inositol (1-18:0, 2-18:1) [nucleus] -> 1-phosphatidyl-1D-myo-inositol (1-18:0, 2-18:1) [endoplasmic reticulum membrane] | several | - | - | -
lysoPI acyltransferase (1-18:0, 2-18:1), ER membrane (reversible) | coenzyme A + 1-phosphatidyl-1D-myo-inositol (1-18:0, 2-18:1) -> stearoyl-CoA + sn-2-acyl-1-lysophosphatidylinositol (18:1) | endoplasmic reticulum membrane | 2.3.-.- | CST26 | -
stearoyl-CoA transport, cytoplasm-ER membrane (reversible) | stearoyl-CoA [endoplasmic reticulum membrane] -> stearoyl-CoA [cytoplasm] | several | - | - | -
stearoyl-CoA transport, cytoplasm-ER membrane | stearoyl-CoA [cytoplasm] -> stearoyl-CoA [endoplasmic reticulum membrane] | several | - | - | -
stearoyl-CoA transport, cytoplasm-lipid particle | stearoyl-CoA [cytoplasm] -> stearoyl-CoA [lipid particle] | several | - | - | -
stearoyl-CoA transport, cytoplasm-lipid particle (reversible) | stearoyl-CoA [lipid particle] -> stearoyl-CoA [cytoplasm] | several | - | - | -
sn-2-acyl-1-lysophosphatidylinositol (18:1) [endoplasmic reticulum membrane] SLIME rxn | sn-2-acyl-1-lysophosphatidylinositol (18:1) [endoplasmic reticulum membrane] -> 0.592621 sn-2-acyl-1-lysophosphatidylinositol backbone [endoplasmic reticulum membrane] + 0.282467 C18:1 chain [cytoplasm] | several | - | - | -
sn-2-acyl-1-lysophosphatidylinositol transport | sn-2-acyl-1-lysophosphatidylinositol backbone [endoplasmic reticulum membrane] -> sn-2-acyl-1-lysophosphatidylinositol backbone [cytoplasm] | several | - | - | -
1-phosphatidyl-1D-myo-inositol (1-18:0, 2-18:1) transport, cytoplasm-ER membrane (reversible) | 1-phosphatidyl-1D-myo-inositol (1-18:0, 2-18:1) [endoplasmic reticulum membrane] -> 1-phosphatidyl-1D-myo-inositol (1-18:0, 2-18:1) [cytoplasm] | several | - | - | -
1-phosphatidyl-1D-myo-inositol (1-18:0, 2-18:1) [cytoplasm] SLIME rxn | 1-phosphatidyl-1D-myo-inositol (1-18:0, 2-18:1) -> 0.865136 1-phosphatidyl-1D-myo-inositol backbone + 0.284483 C18:0 chain + 0.282467 C18:1 chain | cytoplasm | - | - | -
1-phosphatidyl-1D-myo-inositol (1-18:0, 2-18:1) transport, cytoplasm-ER membrane | 1-phosphatidyl-1D-myo-inositol (1-18:0, 2-18:1) [cytoplasm] -> 1-phosphatidyl-1D-myo-inositol (1-18:0, 2-18:1) [endoplasmic reticulum membrane] | several | - | - | -
sn-2-acyl-1-lysophosphatidylinositol (16:1) [endoplasmic reticulum membrane] SLIME rxn | sn-2-acyl-1-lysophosphatidylinositol (16:1) [endoplasmic reticulum membrane] -> 0.564567 sn-2-acyl-1-lysophosphatidylinositol backbone [endoplasmic reticulum membrane] + 0.254413 C16:1 chain [cytoplasm] | several | - | - | -
1-phosphatidyl-1D-myo-inositol (1-18:0, 2-16:1) transport, cytoplasm-ER membrane (reversible) | 1-phosphatidyl-1D-myo-inositol (1-18:0, 2-16:1) [endoplasmic reticulum membrane] -> 1-phosphatidyl-1D-myo-inositol (1-18:0, 2-16:1) [cytoplasm] | several | - | - | -
1-phosphatidyl-1D-myo-inositol (1-18:0, 2-16:1) [cytoplasm] SLIME rxn | 1-phosphatidyl-1D-myo-inositol (1-18:0, 2-16:1) -> 0.837082 1-phosphatidyl-1D-myo-inositol backbone + 0.254413 C16:1 chain + 0.284483 C18:0 chain | cytoplasm | - | - | -
1-phosphatidyl-1D-myo-inositol (1-18:0, 2-16:1) transport, cytoplasm-ER membrane | 1-phosphatidyl-1D-myo-inositol (1-18:0, 2-16:1) [cytoplasm] -> 1-phosphatidyl-1D-myo-inositol (1-18:0, 2-16:1) [endoplasmic reticulum membrane] | several | - | - | -
PI 3,5-P2 phosphatase (1-16:0, 2-16:1), vacuolar membrane | H2O + 1-phosphatidyl-1D-myo-inositol 3,5-bisphosphate (1-16:0, 2-16:1) -> phosphate + 1-phosphatidyl-1D-myo-inositol 3-phosphate (1-16:0, 2-16:1) | vacuolar membrane | 3.1.3.- | VAC14 and FIG4 | -
1-phosphatidyl-1D-myo-inositol 3-phosphate (1-16:0, 2-16:1) transport, vacuolar membrane-ER membrane | 1-phosphatidyl-1D-myo-inositol 3-phosphate (1-16:0, 2-16:1) [vacuolar membrane] -> 1-phosphatidyl-1D-myo-inositol 3-phosphate (1-16:0, 2-16:1) [endoplasmic reticulum membrane] | several | - | - | -
1-phosphatidyl-1D-myo-inositol 3-phosphate (1-16:0, 2-16:1) transport, vacuolar membrane-ER membrane (reversible) | 1-phosphatidyl-1D-myo-inositol 3-phosphate (1-16:0, 2-16:1) [endoplasmic reticulum membrane] -> 1-phosphatidyl-1D-myo-inositol 3-phosphate (1-16:0, 2-16:1) [vacuolar membrane] | several | - | - | -
1-phosphatidyl-1D-myo-inositol 3-phosphate (1-16:0, 2-16:1) transport, vacuolar membrane-Golgi membrane | 1-phosphatidyl-1D-myo-inositol 3-phosphate (1-16:0, 2-16:1) [vacuolar membrane] -> 1-phosphatidyl-1D-myo-inositol 3-phosphate (1-16:0, 2-16:1) [Golgi membrane] | several | - | - | -
1-phosphatidyl-1D-myo-inositol 3-phosphate (1-16:0, 2-16:1) transport, vacuolar membrane-Golgi membrane (reversible) | 1-phosphatidyl-1D-myo-inositol 3-phosphate (1-16:0, 2-16:1) [Golgi membrane] -> 1-phosphatidyl-1D-myo-inositol 3-phosphate (1-16:0, 2-16:1) [vacuolar membrane] | several | - | - | -
PI 3,5-P2 phosphatase (1-16:1, 2-16:1), vacuolar membrane | H2O + 1-phosphatidyl-1D-myo-inositol 3,5-bisphosphate (1-16:1, 2-16:1) -> phosphate + 1-phosphatidyl-1D-myo-inositol 3-phosphate (1-16:1, 2-16:1) | vacuolar membrane | 3.1.3.- | VAC14 and FIG4 | -
1-phosphatidyl-1D-myo-inositol 3-phosphate (1-16:1, 2-16:1) transport, vacuolar membrane-ER membrane | 1-phosphatidyl-1D-myo-inositol 3-phosphate (1-16:1, 2-16:1) [vacuolar membrane] -> 1-phosphatidyl-1D-myo-inositol 3-phosphate (1-16:1, 2-16:1) [endoplasmic reticulum membrane] | several | - | - | -
1-phosphatidyl-1D-myo-inositol 3-phosphate (1-16:1, 2-16:1) transport, vacuolar membrane-ER membrane (reversible) | 1-phosphatidyl-1D-myo-inositol 3-phosphate (1-16:1, 2-16:1) [endoplasmic reticulum membrane] -> 1-phosphatidyl-1D-myo-inositol 3-phosphate (1-16:1, 2-16:1) [vacuolar membrane] | several | - | - | -
1-phosphatidyl-1D-myo-inositol 3-phosphate (1-16:1, 2-16:1) transport, vacuolar membrane-Golgi membrane | 1-phosphatidyl-1D-myo-inositol 3-phosphate (1-16:1, 2-16:1) [vacuolar membrane] -> 1-phosphatidyl-1D-myo-inositol 3-phosphate (1-16:1, 2-16:1) [Golgi membrane] | several | - | - | -
1-phosphatidyl-1D-myo-inositol 3-phosphate (1-16:1, 2-16:1) transport, vacuolar membrane-Golgi membrane (reversible) | 1-phosphatidyl-1D-myo-inositol 3-phosphate (1-16:1, 2-16:1) [Golgi membrane] -> 1-phosphatidyl-1D-myo-inositol 3-phosphate (1-16:1, 2-16:1) [vacuolar membrane] | several | - | - | -
PI 3,5-P2 phosphatase (1-18:0, 2-16:1), vacuolar membrane | H2O + 1-phosphatidyl-1D-myo-inositol 3,5-bisphosphate (1-18:0, 2-16:1) -> phosphate + 1-phosphatidyl-1D-myo-inositol 3-phosphate (1-18:0, 2-16:1) | vacuolar membrane | 3.1.3.- | VAC14 and FIG4 | -
1-phosphatidyl-1D-myo-inositol 3-phosphate (1-18:0, 2-16:1) transport, vacuolar membrane-ER membrane | 1-phosphatidyl-1D-myo-inositol 3-phosphate (1-18:0, 2-16:1) [vacuolar membrane] -> 1-phosphatidyl-1D-myo-inositol 3-phosphate (1-18:0, 2-16:1) [endoplasmic reticulum membrane] | several | - | - | -
1-phosphatidyl-1D-myo-inositol 3-phosphate (1-18:0, 2-16:1) transport, vacuolar membrane-ER membrane (reversible) | 1-phosphatidyl-1D-myo-inositol 3-phosphate (1-18:0, 2-16:1) [endoplasmic reticulum membrane] -> 1-phosphatidyl-1D-myo-inositol 3-phosphate (1-18:0, 2-16:1) [vacuolar membrane] | several | - | - | -
1-phosphatidyl-1D-myo-inositol 3-phosphate (1-18:0, 2-16:1) transport, vacuolar membrane-Golgi membrane | 1-phosphatidyl-1D-myo-inositol 3-phosphate (1-18:0, 2-16:1) [vacuolar membrane] -> 1-phosphatidyl-1D-myo-inositol 3-phosphate (1-18:0, 2-16:1) [Golgi membrane] | several | - | - | -
1-phosphatidyl-1D-myo-inositol 3-phosphate (1-18:0, 2-16:1) transport, vacuolar membrane-Golgi membrane (reversible) | 1-phosphatidyl-1D-myo-inositol 3-phosphate (1-18:0, 2-16:1) [Golgi membrane] -> 1-phosphatidyl-1D-myo-inositol 3-phosphate (1-18:0, 2-16:1) [vacuolar membrane] | several | - | - | -
PI 3,5-P2 phosphatase (1-18:1, 2-16:1), vacuolar membrane | H2O + 1-phosphatidyl-1D-myo-inositol 3,5-bisphosphate (1-18:1, 2-16:1) -> phosphate + 1-phosphatidyl-1D-myo-inositol 3-phosphate (1-18:1, 2-16:1) | vacuolar membrane | 3.1.3.- | VAC14 and FIG4 | -
1-phosphatidyl-1D-myo-inositol 3-phosphate (1-18:1, 2-16:1) transport, vacuolar membrane-ER membrane | 1-phosphatidyl-1D-myo-inositol 3-phosphate (1-18:1, 2-16:1) [vacuolar membrane] -> 1-phosphatidyl-1D-myo-inositol 3-phosphate (1-18:1, 2-16:1) [endoplasmic reticulum membrane] | several | - | - | -
1-phosphatidyl-1D-myo-inositol 3-phosphate (1-18:1, 2-16:1) transport, vacuolar membrane-ER membrane (reversible) | 1-phosphatidyl-1D-myo-inositol 3-phosphate (1-18:1, 2-16:1) [endoplasmic reticulum membrane] -> 1-phosphatidyl-1D-myo-inositol 3-phosphate (1-18:1, 2-16:1) [vacuolar membrane] | several | - | - | -
1-phosphatidyl-1D-myo-inositol 3-phosphate (1-18:1, 2-16:1) transport, vacuolar membrane-Golgi membrane | 1-phosphatidyl-1D-myo-inositol 3-phosphate (1-18:1, 2-16:1) [vacuolar membrane] -> 1-phosphatidyl-1D-myo-inositol 3-phosphate (1-18:1, 2-16:1) [Golgi membrane] | several | - | - | -
1-phosphatidyl-1D-myo-inositol 3-phosphate (1-18:1, 2-16:1) transport, vacuolar membrane-Golgi membrane (reversible) | 1-phosphatidyl-1D-myo-inositol 3-phosphate (1-18:1, 2-16:1) [Golgi membrane] -> 1-phosphatidyl-1D-myo-inositol 3-phosphate (1-18:1, 2-16:1) [vacuolar membrane] | several | - | - | -
PI 3,5-P2 phosphatase (1-16:0, 2-18:1), vacuolar membrane | H2O + 1-phosphatidyl-1D-myo-inositol 3,5-bisphosphate (1-16:0, 2-18:1) -> phosphate + 1-phosphatidyl-1D-myo-inositol 3-phosphate (1-16:0, 2-18:1) | vacuolar membrane | 3.1.3.- | VAC14 and FIG4 | -
1-phosphatidyl-1D-myo-inositol 3-phosphate (1-16:0, 2-18:1) transport, vacuolar membrane-ER membrane | 1-phosphatidyl-1D-myo-inositol 3-phosphate (1-16:0, 2-18:1) [vacuolar membrane] -> 1-phosphatidyl-1D-myo-inositol 3-phosphate (1-16:0, 2-18:1) [endoplasmic reticulum membrane] | several | - | - | -
1-phosphatidyl-1D-myo-inositol 3-phosphate (1-16:0, 2-18:1) transport, vacuolar membrane-ER membrane (reversible) | 1-phosphatidyl-1D-myo-inositol 3-phosphate (1-16:0, 2-18:1) [endoplasmic reticulum membrane] -> 1-phosphatidyl-1D-myo-inositol 3-phosphate (1-16:0, 2-18:1) [vacuolar membrane] | several | - | - | -
1-phosphatidyl-1D-myo-inositol 3-phosphate (1-16:0, 2-18:1) transport, vacuolar membrane-Golgi membrane | 1-phosphatidyl-1D-myo-inositol 3-phosphate (1-16:0, 2-18:1) [vacuolar membrane] -> 1-phosphatidyl-1D-myo-inositol 3-phosphate (1-16:0, 2-18:1) [Golgi membrane] | several | - | - | -
1-phosphatidyl-1D-myo-inositol 3-phosphate (1-16:0, 2-18:1) transport, vacuolar membrane-Golgi membrane (reversible) | 1-phosphatidyl-1D-myo-inositol 3-phosphate (1-16:0, 2-18:1) [Golgi membrane] -> 1-phosphatidyl-1D-myo-inositol 3-phosphate (1-16:0, 2-18:1) [vacuolar membrane] | several | - | - | -
PI 3,5-P2 phosphatase (1-16:1, 2-18:1), vacuolar membrane | H2O + 1-phosphatidyl-1D-myo-inositol 3,5-bisphosphate (1-16:1, 2-18:1) -> phosphate + 1-phosphatidyl-1D-myo-inositol 3-phosphate (1-16:1, 2-18:1) | vacuolar membrane | 3.1.3.- | VAC14 and FIG4 | -
1-phosphatidyl-1D-myo-inositol 3-phosphate (1-16:1, 2-18:1) transport, vacuolar membrane-ER membrane | 1-phosphatidyl-1D-myo-inositol 3-phosphate (1-16:1, 2-18:1) [vacuolar membrane] -> 1-phosphatidyl-1D-myo-inositol 3-phosphate (1-16:1, 2-18:1) [endoplasmic reticulum membrane] | several | - | - | -
1-phosphatidyl-1D-myo-inositol 3-phosphate (1-16:1, 2-18:1) transport, vacuolar membrane-ER membrane (reversible) | 1-phosphatidyl-1D-myo-inositol 3-phosphate (1-16:1, 2-18:1) [endoplasmic reticulum membrane] -> 1-phosphatidyl-1D-myo-inositol 3-phosphate (1-16:1, 2-18:1) [vacuolar membrane] | several | - | - | -
1-phosphatidyl-1D-myo-inositol 3-phosphate (1-16:1, 2-18:1) transport, vacuolar membrane-Golgi membrane | 1-phosphatidyl-1D-myo-inositol 3-phosphate (1-16:1, 2-18:1) [vacuolar membrane] -> 1-phosphatidyl-1D-myo-inositol 3-phosphate (1-16:1, 2-18:1) [Golgi membrane] | several | - | - | -
1-phosphatidyl-1D-myo-inositol 3-phosphate (1-16:1, 2-18:1) transport, vacuolar membrane-Golgi membrane (reversible) | 1-phosphatidyl-1D-myo-inositol 3-phosphate (1-16:1, 2-18:1) [Golgi membrane] -> 1-phosphatidyl-1D-myo-inositol 3-phosphate (1-16:1, 2-18:1) [vacuolar membrane] | several | - | - | -
PI 3,5-P2 phosphatase (1-18:0, 2-18:1), vacuolar membrane | H2O + 1-phosphatidyl-1D-myo-inositol 3,5-bisphosphate (1-18:0, 2-18:1) -> phosphate + 1-phosphatidyl-1D-myo-inositol 3-phosphate (1-18:0, 2-18:1) | vacuolar membrane | 3.1.3.- | VAC14 and FIG4 | -
1-phosphatidyl-1D-myo-inositol 3-phosphate (1-18:0, 2-18:1) transport, vacuolar membrane-ER membrane | 1-phosphatidyl-1D-myo-inositol 3-phosphate (1-18:0, 2-18:1) [vacuolar membrane] -> 1-phosphatidyl-1D-myo-inositol 3-phosphate (1-18:0, 2-18:1) [endoplasmic reticulum membrane] | several | - | - | -
1-phosphatidyl-1D-myo-inositol 3-phosphate (1-18:0, 2-18:1) transport, vacuolar membrane-ER membrane (reversible) | 1-phosphatidyl-1D-myo-inositol 3-phosphate (1-18:0, 2-18:1) [endoplasmic reticulum membrane] -> 1-phosphatidyl-1D-myo-inositol 3-phosphate (1-18:0, 2-18:1) [vacuolar membrane] | several | - | - | -
1-phosphatidyl-1D-myo-inositol 3-phosphate (1-18:0, 2-18:1) transport, vacuolar membrane-Golgi membrane | 1-phosphatidyl-1D-myo-inositol 3-phosphate (1-18:0, 2-18:1) [vacuolar membrane] -> 1-phosphatidyl-1D-myo-inositol 3-phosphate (1-18:0, 2-18:1) [Golgi membrane] | several | - | - | -
1-phosphatidyl-1D-myo-inositol 3-phosphate (1-18:0, 2-18:1) transport, vacuolar membrane-Golgi membrane (reversible) | 1-phosphatidyl-1D-myo-inositol 3-phosphate (1-18:0, 2-18:1) [Golgi membrane] -> 1-phosphatidyl-1D-myo-inositol 3-phosphate (1-18:0, 2-18:1) [vacuolar membrane] | several | - | - | -
PI 3,5-P2 phosphatase (1-18:1, 2-18:1), vacuolar membrane | H2O + 1-phosphatidyl-1D-myo-inositol 3,5-bisphosphate (1-18:1, 2-18:1) -> phosphate + 1-phosphatidyl-1D-myo-inositol 3-phosphate (1-18:1, 2-18:1) | vacuolar membrane | 3.1.3.- | VAC14 and FIG4 | -
1-phosphatidyl-1D-myo-inositol 3-phosphate (1-18:1, 2-18:1) transport, vacuolar membrane-ER membrane | 1-phosphatidyl-1D-myo-inositol 3-phosphate (1-18:1, 2-18:1) [vacuolar membrane] -> 1-phosphatidyl-1D-myo-inositol 3-phosphate (1-18:1, 2-18:1) [endoplasmic reticulum membrane] | several | - | - | -
1-phosphatidyl-1D-myo-inositol 3-phosphate (1-18:1, 2-18:1) transport, vacuolar membrane-ER membrane (reversible) | 1-phosphatidyl-1D-myo-inositol 3-phosphate (1-18:1, 2-18:1) [endoplasmic reticulum membrane] -> 1-phosphatidyl-1D-myo-inositol 3-phosphate (1-18:1, 2-18:1) [vacuolar membrane] | several | - | - | -
1-phosphatidyl-1D-myo-inositol 3-phosphate (1-18:1, 2-18:1) transport, vacuolar membrane-Golgi membrane | 1-phosphatidyl-1D-myo-inositol 3-phosphate (1-18:1, 2-18:1) [vacuolar membrane] -> 1-phosphatidyl-1D-myo-inositol 3-phosphate (1-18:1, 2-18:1) [Golgi membrane] | several | - | - | -
1-phosphatidyl-1D-myo-inositol 3-phosphate (1-18:1, 2-18:1) transport, vacuolar membrane-Golgi membrane (reversible) | 1-phosphatidyl-1D-myo-inositol 3-phosphate (1-18:1, 2-18:1) [Golgi membrane] -> 1-phosphatidyl-1D-myo-inositol 3-phosphate (1-18:1, 2-18:1) [vacuolar membrane] | several | - | - | -
DGPP phosphatase (1-16:0, 2-16:1), Golgi membrane | H2O + 1,2-diacylglycerol 3-diphosphate (1-16:0, 2-16:1) -> phosphatidate (1-16:0, 2-16:1) + phosphate + H+ | Golgi membrane | 3.1.3.-, 3.1.3.4 | LPP1 | -
PA kinase (1-16:0, 2-16:1), Golgi membrane | phosphatidate (1-16:0, 2-16:1) + ATP -> ADP + 1,2-diacylglycerol 3-diphosphate (1-16:0, 2-16:1) | Golgi membrane | - | - | -
PA kinase (1-16:0, 2-16:1), Golgi membrane (reversible) | ADP + 1,2-diacylglycerol 3-diphosphate (1-16:0, 2-16:1) -> phosphatidate (1-16:0, 2-16:1) + ATP | Golgi membrane | - | - | -
phosphatidate (1-16:0, 2-16:1) transport, ER membrane-Golgi membrane (reversible) | phosphatidate (1-16:0, 2-16:1) [Golgi membrane] -> phosphatidate (1-16:0, 2-16:1) [endoplasmic reticulum membrane] | several | - | - | -
phosphatidate (1-16:0, 2-16:1) transport, ER membrane-mitochondrial membrane | phosphatidate (1-16:0, 2-16:1) [endoplasmic reticulum membrane] -> phosphatidate (1-16:0, 2-16:1) [mitochondrial membrane] | several | - | - | -
phosphatidate (1-16:0, 2-16:1) transport, ER membrane-mitochondrial membrane (reversible) | phosphatidate (1-16:0, 2-16:1) [mitochondrial membrane] -> phosphatidate (1-16:0, 2-16:1) [endoplasmic reticulum membrane] | several | - | - | -
phosphatidate (1-16:0, 2-16:1) transport, ER membrane-Golgi membrane | phosphatidate (1-16:0, 2-16:1) [endoplasmic reticulum membrane] -> phosphatidate (1-16:0, 2-16:1) [Golgi membrane] | several | - | - | -
phosphatidate (1-16:0, 2-16:1) transport, ER membrane-vacuolar membrane | phosphatidate (1-16:0, 2-16:1) [endoplasmic reticulum membrane] -> phosphatidate (1-16:0, 2-16:1) [vacuolar membrane] | several | - | - | -
PA kinase (1-16:0, 2-16:1), vacuolar membrane | phosphatidate (1-16:0, 2-16:1) + ATP -> ADP + 1,2-diacylglycerol 3-diphosphate (1-16:0, 2-16:1) | vacuolar membrane | - | - | -
PA kinase (1-16:0, 2-16:1), vacuolar membrane (reversible) | ADP + 1,2-diacylglycerol 3-diphosphate (1-16:0, 2-16:1) -> phosphatidate (1-16:0, 2-16:1) + ATP | vacuolar membrane | - | - | -
phosphatidate (1-16:0, 2-16:1) transport, ER membrane-vacuolar membrane (reversible) | phosphatidate (1-16:0, 2-16:1) [vacuolar membrane] -> phosphatidate (1-16:0, 2-16:1) [endoplasmic reticulum membrane] | several | - | - | -
phosphatidate (1-16:0, 2-16:1) [endoplasmic reticulum membrane] SLIME rxn | phosphatidate (1-16:0, 2-16:1) [endoplasmic reticulum membrane] -> 0.64487 phosphatidate backbone [endoplasmic reticulum membrane] + 0.256429 C16:0 chain [cytoplasm] + 0.254413 C16:1 chain [cytoplasm] | several | - | - | -
phosphatidate transport | phosphatidate backbone [endoplasmic reticulum membrane] -> phosphatidate backbone [cytoplasm] | several | - | - | -
phosphatidate (1-16:0, 2-16:1) transport, cell envelope-ER membrane (reversible) | phosphatidate (1-16:0, 2-16:1) [endoplasmic reticulum membrane] -> phosphatidate (1-16:0, 2-16:1) [cell envelope] | several | - | - | -
phosphatidate (1-16:0, 2-16:1) transport, cell envelope-ER membrane | phosphatidate (1-16:0, 2-16:1) [cell envelope] -> phosphatidate (1-16:0, 2-16:1) [endoplasmic reticulum membrane] | several | - | - | -
DGPP phosphatase (1-16:1, 2-16:1), Golgi membrane | H2O + 1,2-diacylglycerol 3-diphosphate (1-16:1, 2-16:1) -> phosphate + phosphatidate (1-16:1, 2-16:1) + H+ | Golgi membrane | 3.1.3.-, 3.1.3.4 | LPP1 | -
PA kinase (1-16:1, 2-16:1), Golgi membrane | phosphatidate (1-16:1, 2-16:1) + ATP -> ADP + 1,2-diacylglycerol 3-diphosphate (1-16:1, 2-16:1) | Golgi membrane | - | - | -
PA kinase (1-16:1, 2-16:1), Golgi membrane (reversible) | ADP + 1,2-diacylglycerol 3-diphosphate (1-16:1, 2-16:1) -> phosphatidate (1-16:1, 2-16:1) + ATP | Golgi membrane | - | - | -
phosphatidate (1-16:1, 2-16:1) transport, ER membrane-Golgi membrane (reversible) | phosphatidate (1-16:1, 2-16:1) [Golgi membrane] -> phosphatidate (1-16:1, 2-16:1) [endoplasmic reticulum membrane] | several | - | - | -
phosphatidate (1-16:1, 2-16:1) transport, ER membrane-mitochondrial membrane | phosphatidate (1-16:1, 2-16:1) [endoplasmic reticulum membrane] -> phosphatidate (1-16:1, 2-16:1) [mitochondrial membrane] | several | - | - | -